# Peptidoglycan biosynthesis - Akkermansia muciniphila
KEGG pathway amu00550
Organism: Akkermansia muciniphila (Prokaryotes > Bacteria > Verrucomicrobiota > Akkermansia)
Derived from the reference map by orthology, which does not show that the pathway is active here.
Class: Metabolism > Glycan biosynthesis and metabolism

Reactions:
  UDP-N-acetyl-alpha-D-glucosamine => UDP-N-acetyl-3-(1-carboxyvinyl)-D-glucosamine. Phosphoenolpyruvate + UDP-N-acetyl-alpha-D-glucosamine <=> UDP-N-acetyl-3-(1-carboxyvinyl)-D-glucosamine + Orthophosphate (R00660, EC 2.5.1.7). Catalysed by UDP-N-acetylglucosamine 1-carboxyvinyltransferase: Amuc_1895.
  UDP-N-acetylmuramate => UDP-N-acetylmuramoyl-L-alanine. ATP + UDP-N-acetylmuramate + L-Alanine <=> ADP + Orthophosphate + UDP-N-acetylmuramoyl-L-alanine (R03193, EC 6.3.2.8). Catalysed by UDP-N-acetylmuramate--alanine ligase: Amuc_0660.
  UDP-N-acetylmuramoyl-L-alanine => UDP-N-acetylmuramoyl-L-alanyl-D-glutamate. ATP + UDP-N-acetylmuramoyl-L-alanine + D-Glutamate <=> ADP + Orthophosphate + UDP-N-acetylmuramoyl-L-alanyl-D-glutamate (R02783, EC 6.3.2.9). Catalysed by UDP-N-acetylmuramoylalanine--D-glutamate ligase: Amuc_0656.
  UDP-N-acetylmuramoyl-L-alanyl-gamma-D-glutamyl-L-lysine + D-Alanyl-D-alanine => UDPMurNAc(oyl-L-Ala-D-gamma-Glu-L-Lys-D-Ala-D-Ala). ATP + UDP-N-acetylmuramoyl-L-alanyl-gamma-D-glutamyl-L-lysine + D-Alanyl-D-alanine <=> ADP + Orthophosphate + UDPMurNAc(oyl-L-Ala-D-gamma-Glu-L-Lys-D-Ala-D-Ala) (R04573, EC 6.3.2.10). Catalysed by UDP-N-acetylmuramoyl-tripeptide--D-alanyl-D-alanine ligase: Amuc_0654.
  UDPMurNAc(oyl-L-Ala-D-gamma-Glu-L-Lys-D-Ala-D-Ala) + di-trans,poly-cis-Undecaprenyl phosphate => MurAc(oyl-L-Ala-D-gamma-Glu-L-Lys-D-Ala-D-Ala)-diphospho-undecaprenol. UDPMurNAc(oyl-L-Ala-D-gamma-Glu-L-Lys-D-Ala-D-Ala) + di-trans,poly-cis-Undecaprenyl phosphate <=> UMP + MurAc(oyl-L-Ala-D-gamma-Glu-L-Lys-D-Ala-D-Ala)-diphospho-undecaprenol (R05629, EC 2.7.8.13). Catalysed by phospho-N-acetylmuramoyl-pentapeptide-transferase: Amuc_0655.
  MurAc(oyl-L-Ala-D-gamma-Glu-L-Lys-D-Ala-D-Ala)-diphospho-undecaprenol => Undecaprenyl-diphospho-N-acetylmuramoyl-(N-acetylglucosamine)-L-alanyl-gamma-D-glutamyl-L-lysyl-D-alanyl-D-alanine. MurAc(oyl-L-Ala-D-gamma-Glu-L-Lys-D-Ala-D-Ala)-diphospho-undecaprenol + UDP-N-acetyl-alpha-D-glucosamine <=> Undecaprenyl-diphospho-N-acetylmuramoyl-(N-acetylglucosamine)-L-alanyl-gamma-D-glutamyl-L-lysyl-D-alanyl-D-alanine + UDP (R05662, EC 2.4.1.227). Catalysed by UDP-N-acetylglucosamine--N-acetylmuramyl-(pentapeptide) pyrophosphoryl-undecaprenol N-acetylglucosamine transferase: Amuc_0659.
  UDP-N-acetylmuramoyl-L-alanyl-D-glutamate => UDP-N-acetylmuramoyl-L-alanyl-gamma-D-glutamyl-meso-2,6-diaminopimelate. ATP + UDP-N-acetylmuramoyl-L-alanyl-D-glutamate + meso-2,6-Diaminoheptanedioate <=> ADP + Orthophosphate + UDP-N-acetylmuramoyl-L-alanyl-gamma-D-glutamyl-meso-2,6-diaminopimelate (R02788, EC 6.3.2.13). Catalysed by UDP-N-acetylmuramoyl-L-alanyl-D-glutamate--2,6-diaminopimelate ligase: Amuc_0653.
  UDP-N-acetylmuramoyl-L-alanyl-gamma-D-glutamyl-meso-2,6-diaminopimelate + D-Alanyl-D-alanine => UDP-N-acetylmuramoyl-L-alanyl-D-glutamyl-6-carboxy-L-lysyl-D-alanyl-D-alanine. ATP + UDP-N-acetylmuramoyl-L-alanyl-gamma-D-glutamyl-meso-2,6-diaminopimelate + D-Alanyl-D-alanine <=> ADP + Orthophosphate + UDP-N-acetylmuramoyl-L-alanyl-D-glutamyl-6-carboxy-L-lysyl-D-alanyl-D-alanine (R04617, EC 6.3.2.10). Catalysed by UDP-N-acetylmuramoyl-tripeptide--D-alanyl-D-alanine ligase: Amuc_0654.
  UDP-N-acetylmuramoyl-L-alanyl-D-glutamyl-6-carboxy-L-lysyl-D-alanyl-D-alanine + di-trans,poly-cis-Undecaprenyl phosphate => Undecaprenyl-diphospho-N-acetylmuramoyl-L-alanyl-D-glutamyl-meso-2,6-diaminopimeloyl-D-alanyl-D-alanine. UDP-N-acetylmuramoyl-L-alanyl-D-glutamyl-6-carboxy-L-lysyl-D-alanyl-D-alanine + di-trans,poly-cis-Undecaprenyl phosphate <=> UMP + Undecaprenyl-diphospho-N-acetylmuramoyl-L-alanyl-D-glutamyl-meso-2,6-diaminopimeloyl-D-alanyl-D-alanine (R05630, EC 2.7.8.13). Catalysed by phospho-N-acetylmuramoyl-pentapeptide-transferase: Amuc_0655.
  Undecaprenyl-diphospho-N-acetylmuramoyl-L-alanyl-D-glutamyl-meso-2,6-diaminopimeloyl-D-alanyl-D-alanine => Undecaprenyl-diphospho-N-acetylmuramoyl-(N-acetylglucosamine)-L-alanyl-D-glutamyl-meso-2,6-diaminopimeloyl-D-alanyl-D-alanine. Undecaprenyl-diphospho-N-acetylmuramoyl-L-alanyl-D-glutamyl-meso-2,6-diaminopimeloyl-D-alanyl-D-alanine + UDP-N-acetyl-alpha-D-glucosamine <=> Undecaprenyl-diphospho-N-acetylmuramoyl-(N-acetylglucosamine)-L-alanyl-D-glutamyl-meso-2,6-diaminopimeloyl-D-alanyl-D-alanine + UDP (R05032, EC 2.4.1.227). Catalysed by UDP-N-acetylglucosamine--N-acetylmuramyl-(pentapeptide) pyrophosphoryl-undecaprenol N-acetylglucosamine transferase: Amuc_0659.
  D-Alanine <=> D-Alanyl-D-alanine. ATP + 2 D-Alanine <=> ADP + Orthophosphate + D-Alanyl-D-alanine (R01150, EC 6.3.2.4). Catalysed by D-alanine-D-alanine ligase: Amuc_0661, Amuc_0730.
  trans,trans-Farnesyl diphosphate => di-trans,poly-cis-Undecaprenyl diphosphate. trans,trans-Farnesyl diphosphate + 8 Isopentenyl diphosphate <=> di-trans,poly-cis-Undecaprenyl diphosphate + 8 Diphosphate (R06447, EC 2.5.1.31). Catalysed by undecaprenyl diphosphate synthase: Amuc_1193.
  di-trans,poly-cis-Undecaprenyl diphosphate => di-trans,poly-cis-Undecaprenyl phosphate. di-trans,poly-cis-Undecaprenyl diphosphate + H2O <=> di-trans,poly-cis-Undecaprenyl phosphate + Orthophosphate (R05627, EC 3.6.1.27). Catalysed by undecaprenyl-diphosphatase: Amuc_1890.

Other genes on the map:
  Amuc_0652: Peptidoglycan glycosyltransferase [K03587; EC 3.4.16.4]
  Amuc_0658: peptidoglycan glycosyltransferase [K03588; EC 2.4.99.28]
  Amuc_0177: Peptidoglycan glycosyltransferase [K05366; EC 2.4.99.28, 3.4.16.4]
  Amuc_1241: glycosyl transferase family 51 [K05366; EC 2.4.99.28, 3.4.16.4]
  Amuc_2122: glycosyl transferase family 51 [K05366; EC 2.4.99.28, 3.4.16.4]
  Amuc_0514: Peptidoglycan glycosyltransferase [K05515; EC 3.4.16.4]
  Amuc_0444: Serine-type D-Ala-D-Ala carboxypeptidase [K07258; EC 3.4.16.4]
  Amuc_1480: peptidase S11 D-alanyl-D-alanine carboxypeptidase 1 [K07258; EC 3.4.16.4]
